A KEGG organism pathway
Organism: Triticum dicoccoides (wild emmer wheat) (Eukaryotes > Plants > Monocots > Grass family)
The steps and any description are KEGG's general ones. This genome's genes are matched to them by orthology.

[Reaction sequence 1]
Step 1: 1D-myo-Inositol 1,3,4-trisphosphate => 1D-myo-Inositol 1,3,4,6-tetrakisphosphate. ATP + 1D-myo-Inositol 1,3,4-trisphosphate <=> ADP + 1D-myo-Inositol 1,3,4,6-tetrakisphosphate (R03429, EC 2.7.1.159). Catalysed by inositol-1,3,4-trisphosphate 5/6-kinase / inositol-tetrakisphosphate 1-kinase: 119273184, 119285016, 119286627, 119286815, 119291113, 119294902, 119333438, 119337486, 119338367, 119348963; inositol-1,3,4-trisphosphate 5/6-kinase: 119302495, 119311173.
Step 2: 1D-myo-Inositol 1,3,4,6-tetrakisphosphate => 1D-myo-Inositol 1,3,4,5,6-pentakisphosphate. ATP + 1D-myo-Inositol 1,3,4,6-tetrakisphosphate <=> ADP + 1D-myo-Inositol 1,3,4,5,6-pentakisphosphate (R03478, EC 2.7.1.140). Catalysed by inositol-polyphosphate multikinase: 119331204, 119340451.
Step 3: 1D-myo-Inositol 1,3,4,5,6-pentakisphosphate => Phytic acid. Phytic acid + ADP <=> 1D-myo-Inositol 1,3,4,5,6-pentakisphosphate + ATP (R05202, EC 2.7.1.158). Catalysed by inositol-pentakisphosphate 2-kinase: 119356730, 119365962.

[Reaction sequence 2 (genes listed for only part of it)]
Step 1: 1-Phosphatidyl-D-myo-inositol => 1-Phosphatidyl-1D-myo-inositol 4-phosphate. ATP + 1-Phosphatidyl-D-myo-inositol <=> ADP + 1-Phosphatidyl-1D-myo-inositol 4-phosphate (R03361, EC 2.7.1.67). Catalysed by phosphatidylinositol 4-kinase A: 119286900, 119292463; phosphatidylinositol 4-kinase B: 119286346, 119295343.
Step 2: 1-Phosphatidyl-1D-myo-inositol 4-phosphate => 1-Phosphatidyl-D-myo-inositol 4,5-bisphosphate. ATP + 1-Phosphatidyl-1D-myo-inositol 4-phosphate <=> ADP + 1-Phosphatidyl-D-myo-inositol 4,5-bisphosphate (R03469, EC 2.7.1.68). Catalysed by 1-phosphatidylinositol-4-phosphate 5-kinase: 119278220, 119285181, 119285719, 119286928, 119286949, 119288973, 119290920, 119293509, 119294761, 119294777, 119296174, 119297159, 119298724, 119305381, 119306944, 119318624, 119325124, 119327597, 119337158, 119356588, 119357667, 119362634, 119365790.
Step 3: 1-Phosphatidyl-D-myo-inositol 4,5-bisphosphate => D-myo-Inositol 1,4,5-trisphosphate. 1-Phosphatidyl-D-myo-inositol 4,5-bisphosphate + H2O <=> D-myo-Inositol 1,4,5-trisphosphate + 1,2-Diacyl-sn-glycerol (R03435, EC 3.1.4.11). Catalysed by phosphatidylinositol phospholipase C, delta: 119285389, 119290695, 119299290, 119301026, 119308540, 119353114, 119362195, 119363080.
Step 4: D-myo-Inositol 1,4,5-trisphosphate => 1D-myo-Inositol 1,3,4,5-tetrakisphosphate. Reaction R03433. No gene is listed for this step.

[Further reactions]
* 1D-myo-Inositol 1,3,4-trisphosphate => D-myo-Inositol 3,4-bisphosphate. 1D-myo-Inositol 1,3,4-trisphosphate + H2O <=> D-myo-Inositol 3,4-bisphosphate + Orthophosphate (R03427, EC 3.1.3.57). Catalysed by 3'(2'), 5'-bisphosphate nucleotidase / inositol polyphosphate 1-phosphatase: 119287732, 119300772, 119330960.
* 1D-myo-Inositol 3-phosphate => myo-Inositol. 1D-myo-Inositol 3-phosphate + H2O <=> myo-Inositol + Orthophosphate (R01187, EC 3.1.3.25). Catalysed by myo-inositol-1(or 4)-monophosphatase: 119316440, 119322355; inositol-phosphate phosphatase / L-galactose 1-phosphate phosphatase: 119285949, 119295985; inositol-phosphate phosphatase / L-galactose 1-phosphate phosphatase / histidinol-phosphatase: 119267870, 119275762.
* 1-Phosphatidyl-D-myo-inositol => Inositol 1-phosphate. 1-Phosphatidyl-D-myo-inositol + H2O <=> Inositol 1-phosphate + 1,2-Diacyl-sn-glycerol (R03332, EC 3.1.4.11, 3.1.4.3). Catalysed by phospholipase C: 119267032, 119270533, 119272866, 119274842, 119278682, 119280166, 119287138, 119287620, 119294558, 119303918, 119312602; phosphatidylinositol phospholipase C, delta: 119285389, 119290695, 119299290, 119301026, 119308540, 119353114, 119362195, 119363080.
* Inositol 1-phosphate => myo-Inositol. Inositol 1-phosphate + H2O <=> myo-Inositol + Orthophosphate (R01185, EC 3.1.3.25). Catalysed by myo-inositol-1(or 4)-monophosphatase: 119316440, 119322355; inositol-phosphate phosphatase / L-galactose 1-phosphate phosphatase: 119285949, 119295985; inositol-phosphate phosphatase / L-galactose 1-phosphate phosphatase / histidinol-phosphatase: 119267870, 119275762.
* 3-Oxopropanoate => Acetyl-CoA. 3-Oxopropanoate + CoA + NAD+ <=> Acetyl-CoA + CO2 + NADH + H+ (R00705, EC 1.2.1.18, 1.2.1.27). Catalysed by malonate-semialdehyde dehydrogenase (acetylating) / methylmalonate-semialdehyde dehydrogenase: 119356582, 119365782.
* 3-Oxopropanoate => Acetyl-CoA. 3-Oxopropanoate + CoA + NADP+ <=> Acetyl-CoA + CO2 + NADPH + H+ (R00706, EC 1.2.1.18). Catalysed by malonate-semialdehyde dehydrogenase (acetylating) / methylmalonate-semialdehyde dehydrogenase: 119356582, 119365782.
* Glycerone phosphate => D-Glyceraldehyde 3-phosphate. D-Glyceraldehyde 3-phosphate <=> Glycerone phosphate (R01015, EC 5.3.1.1). Catalysed by triosephosphate isomerase (TIM): 119266960, 119269545, 119274758, 119277563, 119302630, 119311312.
* myo-Inositol => D-Glucuronate. myo-Inositol + Oxygen <=> D-Glucuronate + H2O (R01184, EC 1.13.99.1). Catalysed by inositol oxygenase: 119329804, 119337574.
* myo-Inositol => 1-Phosphatidyl-D-myo-inositol. CDP-diacylglycerol + myo-Inositol <=> CMP + 1-Phosphatidyl-D-myo-inositol (R01802, EC 2.7.8.11). Catalysed by CDP-diacylglycerol--inositol 3-phosphatidyltransferase: 119356537, 119365729.
* 1-Phosphatidyl-D-myo-inositol => 1-Phosphatidyl-1D-myo-inositol 3-phosphate. ATP + 1-Phosphatidyl-D-myo-inositol <=> ADP + 1-Phosphatidyl-1D-myo-inositol 3-phosphate (R03362, EC 2.7.1.137). Catalysed by phosphatidylinositol 3-kinase: 119299249, 119307473.
* 1-Phosphatidyl-1D-myo-inositol 3-phosphate => 1-Phosphatidyl-D-myo-inositol. 1-Phosphatidyl-1D-myo-inositol 3-phosphate + H2O <=> 1-Phosphatidyl-D-myo-inositol + Orthophosphate (R03363, EC 3.1.3.67). Catalysed by phosphatidylinositol-3,4,5-trisphosphate 3-phosphatase and dual-specificity protein phosphatase PTEN: 119302315, 119307988.
* Phosphatidylinositol-3,4,5-trisphosphate => 1-Phosphatidyl-D-myo-inositol 4,5-bisphosphate. Phosphatidylinositol-3,4,5-trisphosphate + H2O <=> 1-Phosphatidyl-D-myo-inositol 4,5-bisphosphate + Orthophosphate (R04513, EC 3.1.3.67). Catalysed by phosphatidylinositol-3,4,5-trisphosphate 3-phosphatase and dual-specificity protein phosphatase PTEN: 119302315, 119307988.
* 1-Phosphatidyl-1D-myo-inositol 3-phosphate => 1-Phosphatidyl-1D-myo-inositol 3,5-bisphosphate. ATP + 1-Phosphatidyl-1D-myo-inositol 3-phosphate <=> ADP + 1-Phosphatidyl-1D-myo-inositol 3,5-bisphosphate (R05802, EC 2.7.1.150). Catalysed by 1-phosphatidylinositol-3-phosphate 5-kinase: 119269768, 119277774, 119285891, 119296046, 119301514, 119309352, 119328556, 119331733, 119333312, 119338298, 119340466, 119340770, 119353996, 119357331, 119363190, 119366638.
* 1-Phosphatidyl-1D-myo-inositol 3,5-bisphosphate => 1-Phosphatidyl-1D-myo-inositol 5-phosphate. 1-Phosphatidyl-1D-myo-inositol 3,5-bisphosphate + H2O <=> 1-Phosphatidyl-1D-myo-inositol 5-phosphate + Orthophosphate (R10928, EC 3.1.3.95). Catalysed by myotubularin-related protein 1/2: 119272138, 119327835, 119336137.
* 1-Phosphatidyl-1D-myo-inositol 3,5-bisphosphate => 1-Phosphatidyl-1D-myo-inositol 3-phosphate. 1-Phosphatidyl-1D-myo-inositol 3,5-bisphosphate + H2O <=> 1-Phosphatidyl-1D-myo-inositol 3-phosphate + Orthophosphate (R12124, EC 3.1.3.-). Catalysed by phosphatidylinositol 3,5-bisphosphate 5-phosphatase: 119284524.
* 1-Phosphatidyl-1D-myo-inositol 4-phosphate => 1-Phosphatidyl-D-myo-inositol. 1-Phosphatidyl-1D-myo-inositol 4-phosphate + H2O <=> 1-Phosphatidyl-D-myo-inositol + Orthophosphate (R11680, EC 3.1.3.-). Catalysed by phosphatidylinositol 4-phosphatase: 119290625.
* myo-Inositol => 1D-myo-Inositol 3-phosphate. ATP + myo-Inositol <=> ADP + 1D-myo-Inositol 3-phosphate (R07279, EC 2.7.1.64). Catalysed by 1D-myo-inositol 3-kinase: 119286728, 119295009.
* 1D-myo-Inositol 1,4-bisphosphate => myo-Inositol 4-phosphate. 1D-myo-Inositol 1,4-bisphosphate + H2O <=> myo-Inositol 4-phosphate + Orthophosphate (R03393, EC 3.1.3.57). Catalysed by 3'(2'), 5'-bisphosphate nucleotidase / inositol polyphosphate 1-phosphatase: 119287732, 119300772, 119330960.
* myo-Inositol 4-phosphate => myo-Inositol. myo-Inositol 4-phosphate + H2O <=> myo-Inositol + Orthophosphate (R01186, EC 3.1.3.25). Catalysed by myo-inositol-1(or 4)-monophosphatase: 119316440, 119322355; inositol-phosphate phosphatase / L-galactose 1-phosphate phosphatase: 119285949, 119295985; inositol-phosphate phosphatase / L-galactose 1-phosphate phosphatase / histidinol-phosphatase: 119267870, 119275762.
* D-myo-Inositol 1,4,5-trisphosphate => 1D-myo-Inositol 1,4,5,6-tetrakisphosphate. ATP + D-myo-Inositol 1,4,5-trisphosphate <=> ADP + 1D-myo-Inositol 1,4,5,6-tetrakisphosphate (R05800, EC 2.7.1.151). Catalysed by inositol-polyphosphate multikinase: 119331204, 119340451.
* 1D-myo-Inositol 1,4,5,6-tetrakisphosphate => 1D-myo-Inositol 1,3,4,5,6-pentakisphosphate. ATP + 1D-myo-Inositol 1,4,5,6-tetrakisphosphate <=> ADP + 1D-myo-Inositol 1,3,4,5,6-pentakisphosphate (R05801, EC 2.7.1.151). Catalysed by inositol-polyphosphate multikinase: 119331204, 119340451.
* 1D-myo-Inositol 1,3,4,5-tetrakisphosphate => D-myo-Inositol 1,4,5-trisphosphate. 1D-myo-Inositol 1,3,4,5-tetrakisphosphate + H2O <=> D-myo-Inositol 1,4,5-trisphosphate + Orthophosphate (R03434, EC 3.1.3.62). Catalysed by multiple inositol-polyphosphate phosphatase / 2,3-bisphosphoglycerate 3-phosphatase: 119303786, 119312485.
* 1D-myo-Inositol 1,3,4-trisphosphate => 1D-myo-Inositol 1,3,4,5-tetrakisphosphate. ATP + 1D-myo-Inositol 1,3,4-trisphosphate <=> ADP + 1D-myo-Inositol 1,3,4,5-tetrakisphosphate (R03428, EC 2.7.1.159). Catalysed by inositol-1,3,4-trisphosphate 5/6-kinase / inositol-tetrakisphosphate 1-kinase: 119273184, 119285016, 119286627, 119286815, 119291113, 119294902, 119333438, 119337486, 119338367, 119348963; inositol-1,3,4-trisphosphate 5/6-kinase: 119302495, 119311173.
* Phytic acid => 1-Diphosinositol pentakisphosphate. ATP + Phytic acid <=> ADP + 1-Diphosinositol pentakisphosphate (R05799, EC 2.7.4.24). Catalysed by inositol-hexakisphosphate/diphosphoinositol-pentakisphosphate 1-kinase: 119269196, 119277192, 119287033, 119294686.
* 5-PP-InsP5 => 1D-myo-Inositol 1,5-bis(diphosphate) 2,3,4,6-tetrakisphosphate. ATP + 5-PP-InsP5 <=> ADP + 1D-myo-Inositol 1,5-bis(diphosphate) 2,3,4,6-tetrakisphosphate (R08964, EC 2.7.4.24). Catalysed by inositol-hexakisphosphate/diphosphoinositol-pentakisphosphate 1-kinase: 119269196, 119277192, 119287033, 119294686.
* 1D-myo-Inositol 3,4,5,6-tetrakisphosphate <=> 1D-myo-Inositol 1,3,4,5,6-pentakisphosphate. ATP + 1D-myo-Inositol 3,4,5,6-tetrakisphosphate <=> ADP + 1D-myo-Inositol 1,3,4,5,6-pentakisphosphate (R03479, EC 2.7.1.134). Catalysed by inositol-1,3,4-trisphosphate 5/6-kinase / inositol-tetrakisphosphate 1-kinase: 119273184, 119285016, 119286627, 119286815, 119291113, 119294902, 119333438, 119337486, 119338367, 119348963.
* D-Glucose 6-phosphate <=> 1D-myo-Inositol 3-phosphate (R07324, EC 5.5.1.4). Catalysed by myo-inositol-1-phosphate synthase: 119284757, 119291410.

This pathway is Inositol phosphate metabolism - Triticum dicoccoides (wild emmer wheat).
KEGG pathway tdc00562
Class: Metabolism > Carbohydrate metabolism

[Modules complete in this genome]
* Inositol phosphate metabolism, Ins(1,3,4)P3 => phytate (M00132)
* UDP-GlcA biosynthesis, myo-inositol => GlcA => UDP-GlcA (M00994)
